Propanoate degradation in Cryobacterium zongtaii

Class: Organic acid metabolism. Proteins placed by automatic annotation (unreviewed entries).

Member: aconitate hydratase (EC 4.2.1.3). Genes: acnA (C3B61_06175, A0A2S3ZIT4)
  citrate = D-threo-isocitrate [RHEA:10336]
Member: methylisocitrate lyase (EC 4.1.3.30). Genes: prpB (C3B61_11845, A0A2S3ZE63)
  (2S,3R)-3-hydroxybutane-1,2,3-tricarboxylate = pyruvate + succinate [RHEA:16809]
Member: 3-isopropylmalate dehydratase (EC 4.2.1.33). Genes: leuC (C3B61_07255, A0A2S3ZJE0)
  (2R,3S)-3-isopropylmalate = (2S)-2-isopropylmalate [RHEA:32287]
